L-histidine biosynthesis in Aquipluma nitroreducens

Class: Amino-acid biosynthesis. Proteins placed by automatic annotation (unreviewed entries).

Sub-pathway: L-histidine from 5-phospho-alpha-D-ribose 1-diphosphate
Step 1 of 9: ATP phosphoribosyltransferase (EC 2.4.2.17). Genes: hisG (AQPE_1220, A0A5K7S685)
  1-(5-phospho-beta-D-ribosyl)-ATP + diphosphate = 5-phospho-alpha-D-ribose 1-diphosphate + ATP [RHEA:18473]
Step 3 of 9: phosphoribosyl-AMP cyclohydrolase (EC 3.5.4.19); phosphoribosyl-ATP diphosphatase (EC 3.6.1.31). Genes: hisI (AQPE_1205, A0A5K7S6D3)
  1-(5-phospho-beta-D-ribosyl)-5'-AMP + H2O = 1-(5-phospho-beta-D-ribosyl)-5-[(5-phospho-beta-D-ribosylamino)methylideneamino]imidazole-4-carboxamide [RHEA:20049]
  1-(5-phospho-beta-D-ribosyl)-ATP + H2O = 1-(5-phospho-beta-D-ribosyl)-5'-AMP + diphosphate + H(+) [RHEA:22828]
Step 4 of 9: 1-(5-phosphoribosyl)-5-[(5-phosphoribosylamino)methylideneamino]imidazole-4-carboxamide isomerase (EC 5.3.1.16). Genes: hisA (AQPE_1208, A0A5K7S6D8)
  1-(5-phospho-beta-D-ribosyl)-5-[(5-phospho-beta-D-ribosylamino)methylideneamino]imidazole-4-carboxamide = 5-[(5-phospho-1-deoxy-D-ribulos-1-ylimino)methylamino]-1-(5-phospho-beta-D-ribosyl)imidazole-4-carboxamide [RHEA:15469]
Step 5 of 9: imidazole glycerol-phosphate synthase (EC 4.3.2.10). Genes: hisF (AQPE_1207, A0A5K7S6A5)
  5-[(5-phospho-1-deoxy-D-ribulos-1-ylimino)methylamino]-1-(5-phospho-beta-D-ribosyl)imidazole-4-carboxamide + L-glutamine = D-erythro-1-(imidazol-4-yl)glycerol 3-phosphate + 5-amino-1-(5-phospho-beta-D-ribosyl)imidazole-4-carboxamide + L-glutamate + H(+) [RHEA:24793]
Step 5 of 9: imidazole glycerol-phosphate synthase (EC 4.3.2.10); glutaminase (EC 3.5.1.2). Genes: hisH (AQPE_1210, A0A5K7S6B2)
  5-[(5-phospho-1-deoxy-D-ribulos-1-ylimino)methylamino]-1-(5-phospho-beta-D-ribosyl)imidazole-4-carboxamide + L-glutamine = D-erythro-1-(imidazol-4-yl)glycerol 3-phosphate + 5-amino-1-(5-phospho-beta-D-ribosyl)imidazole-4-carboxamide + L-glutamate + H(+) [RHEA:24793]
  L-glutamine + H2O = L-glutamate + NH4(+) [RHEA:15889]
Step 6 of 9: imidazoleglycerol-phosphate dehydratase (EC 4.2.1.19); histidinol-phosphatase (EC 3.1.3.15). Genes: hisB (AQPE_1215, A0A5K7S6A8)
  D-erythro-1-(imidazol-4-yl)glycerol 3-phosphate = 3-(imidazol-4-yl)-2-oxopropyl phosphate + H2O [RHEA:11040]
  L-histidinol phosphate + H2O = L-histidinol + phosphate [RHEA:14465]
Step 7 of 9: histidinol-phosphate transaminase (EC 2.6.1.9). Genes: hisC (AQPE_1217, A0A5K7S696)
  L-histidinol phosphate + 2-oxoglutarate = 3-(imidazol-4-yl)-2-oxopropyl phosphate + L-glutamate [RHEA:23744]
Step 8 of 9: histidinol-phosphatase (EC 3.1.3.15). Genes: AQPE_2244 (A0A5K7S9W1)
  L-histidinol phosphate + H2O = L-histidinol + phosphate [RHEA:14465]
Step 9 of 9: histidinol dehydrogenase (EC 1.1.1.23). Genes: hisD (AQPE_1218, A0A5K7S6B6)
  L-histidinol + 2 NAD(+) + H2O = L-histidine + 2 NADH + 3 H(+) [RHEA:20641]
